Organism: Puma concolor. Proteins placed by automatic annotation (unreviewed entries).

Member: N-acylglucosamine 2-epimerase (EC 5.1.3.8). Genes: RENBP (A0A6P6IS43)
  an N-acyl-D-glucosamine = an N-acyl-D-mannosamine [RHEA:19033]
Other members. Genes: AMDHD2 (A0A6P6HAI4)

Pathway: N-acetylneuraminate degradation (amino-sugar metabolism) in Puma concolor.
